PHAs Metabolism in Paraburkholderia megapolitana LMG 23650
Subsystem of EMBL GEMs Paraburkholderia megapolitana LMG 23650, a genome-scale metabolic model of Paraburkholderia megapolitana LMG 23650. It holds 24 reactions and 4 genes.
The model file names no subsystems; reactions are grouped by the subsystem or pathway that their identifiers have in BiGG, VMH, KEGG or MetaCyc, so a group may be only a fragment of its pathway.

1. 3 Hydroxyacyl ACPCoA Transacylase (3HAACOAT100)
   (R)-3-Hydroxydecanoyl-[acyl-carrier protein] + CoA <=> Acyl carrier protein + (R)-Hydroxydecanoyl-CoA  (cytosol)
   Genes: WP_091008692.1

2. 3 Hydroxyacyl ACPCoA Transacylase (3HAACOAT120)
   (R)-3-Hydroxydodecanoyl-[acyl-carrier protein] + CoA <=> Acyl carrier protein + (R)-3-Hydroxydodecanoyl-CoA  (cytosol)
   Genes: WP_091008692.1

3. 3 Hydroxyacyl ACPCoA Transacylase (3HAACOAT140)
   (R)-3-Hydroxytetradecanoyl-[acyl-carrier protein] + CoA <=> Acyl carrier protein + (R)-3-hydroxytetradecanoyl-coa  (cytosol)
   Genes: WP_091008692.1

4. 3 Hydroxyacyl ACPCoA Transacylase (3HAACOAT60)
   (R)-3-Hydroxyhexanoyl-[acyl-carrier protein] + CoA <=> Acyl carrier protein + (R)-Hydroxyhexanoyl-CoA  (cytosol)
   Genes: WP_091008692.1

5. 3 Hydroxyacyl ACPCoA Transacylase (3HAACOAT80)
   (R)-3-Hydroxyoctanoyl-[acyl-carrier protein] + CoA <=> Acyl carrier protein + (R)-Hydroxyoctanoyl-CoA  (cytosol)
   Genes: WP_091008692.1

6. PHAPC80
   (R)-Hydroxyoctanoyl-CoA + Medium-chain length Polyhydroxyalkanoate growing. => CoA + C8:0-Medium-chain length Polyhydroxyalkanoate.  (cytosol)
   Genes: WP_091013707.1

7. DPHAPC80
   CoA + C8:0-Medium-chain length Polyhydroxyalkanoate. => (R)-Hydroxyoctanoyl-CoA + Medium-chain length Polyhydroxyalkanoate growing.  (cytosol)
   Genes: WP_091013699.1

8. 3R  3 Hydroxyacyl CoANADP oxidoreductase (RHACOAR80), EC 1.1.1.36
   3-Oxooctanoyl-CoA + H+ + NADPH <=> NADP+ + (R)-Hydroxyoctanoyl-CoA  (cytosol)
   Genes: WP_091011577.1

9. PHAPC100
   (R)-Hydroxydecanoyl-CoA + Medium-chain length Polyhydroxyalkanoate growing. => CoA + C10:0-Medium-chain length Polyhydroxyalkanoate.  (cytosol)
   Genes: WP_091013707.1

10. DPHAPC100
   CoA + C10:0-Medium-chain length Polyhydroxyalkanoate. => (R)-Hydroxydecanoyl-CoA + Medium-chain length Polyhydroxyalkanoate growing.  (cytosol)
   Genes: WP_091013699.1

11. 3R  3 Hydroxyacyl CoANADP oxidoreductase (RHACOAR100), EC 1.1.1.36
   3-Oxodecanoyl-CoA + H+ + NADPH <=> NADP+ + (R)-Hydroxydecanoyl-CoA  (cytosol)
   Genes: WP_091011577.1

12. PHAPC120
   (R)-3-Hydroxydodecanoyl-CoA + Medium-chain length Polyhydroxyalkanoate growing. => CoA + C12:0-Medium-chain length Polyhydroxyalkanoate.  (cytosol)
   Genes: WP_091013707.1

13. DPHAPC120
   CoA + C12:0-Medium-chain length Polyhydroxyalkanoate. => (R)-3-Hydroxydodecanoyl-CoA + Medium-chain length Polyhydroxyalkanoate growing.  (cytosol)
   Genes: WP_091013699.1

14. R  Hydroxyacyl CoANADP oxidoreductase (RHACOAR120)
   3-Oxododecanoyl-CoA + H+ + NADPH <=> NADP+ + (R)-3-Hydroxydodecanoyl-CoA  (cytosol)
   Genes: WP_091011577.1

15. PHAPC121
   (R)-Hydroxydodecanoyl-5-en-CoA + Medium-chain length Polyhydroxyalkanoate growing. => CoA + C12:1-Medium-chain length Polyhydroxyalkanoate.  (cytosol)
   Genes: WP_091013707.1

16. DPHAPC121
   CoA + C12:1-Medium-chain length Polyhydroxyalkanoate. => (R)-Hydroxydodecanoyl-5-en-CoA + Medium-chain length Polyhydroxyalkanoate growing.  (cytosol)
   Genes: WP_091013699.1

17. PHAPC140
   (R)-3-hydroxytetradecanoyl-coa + Medium-chain length Polyhydroxyalkanoate growing. => CoA + C14:0-Medium-chain length Polyhydroxyalkanoate.  (cytosol)
   Genes: WP_091013707.1

18. DPHAPC140
   CoA + C14:0-Medium-chain length Polyhydroxyalkanoate. => (R)-3-hydroxytetradecanoyl-coa + Medium-chain length Polyhydroxyalkanoate growing.  (cytosol)
   Genes: WP_091013699.1

19. 3R  3 Hydroxyacyl CoANADP oxidoreductase (RHACOAR140), EC 1.1.1.36
   3-Oxotetradecanoyl-CoA + H+ + NADPH <=> NADP+ + (R)-3-hydroxytetradecanoyl-coa  (cytosol)
   Genes: WP_091011577.1

20. PHAPC141
   (R)-3-hydroxy-cis-myristol-7-eoyl-CoA + Medium-chain length Polyhydroxyalkanoate growing. => CoA + C14:1-Medium-chain length Polyhydroxyalkanoate.  (cytosol)
   Genes: WP_091013707.1

21. DPHAPC141
   CoA + C14:1-Medium-chain length Polyhydroxyalkanoate. => (R)-3-hydroxy-cis-myristol-7-eoyl-CoA + Medium-chain length Polyhydroxyalkanoate growing.  (cytosol)
   Genes: WP_091013699.1

22. PHAPC60
   (R)-Hydroxyhexanoyl-CoA + Medium-chain length Polyhydroxyalkanoate growing. => CoA + C6:0-Medium-chain length Polyhydroxyalkanoate  (cytosol)
   Genes: WP_091013707.1

23. DPHAPC60
   CoA + C6:0-Medium-chain length Polyhydroxyalkanoate => (R)-Hydroxyhexanoyl-CoA + Medium-chain length Polyhydroxyalkanoate growing.  (cytosol)
   Genes: WP_091013699.1

24. 3R  3 Hydroxyacyl CoANADP oxidoreductase (RHACOAR60), EC 1.1.1.36
   3-Oxohexanoyl-CoA + H+ + NADPH <=> NADP+ + (R)-Hydroxyhexanoyl-CoA  (cytosol)
   Genes: WP_091011577.1

Genes: WP_091008692.1, WP_091013699.1, WP_091013707.1, WP_091011577.1